Starch and sucrose metabolism - Gordonibacter pamelaeae
KEGG pathway gpa00500
Organism: Gordonibacter pamelaeae (Prokaryotes > Bacteria > Actinomycetota > Gordonibacter)
The steps and any description are KEGG's general ones. This genome's genes are matched to them by orthology.
Class: Metabolism > Carbohydrate metabolism

Reactions
- D-Glucose 1-phosphate => UDP-glucose. UTP + D-Glucose 1-phosphate <=> Diphosphate + UDP-glucose (R00289, EC 2.7.7.9). Catalysed by UTP--glucose-1-phosphate uridylyltransferase: GPA_08430.
- D-Glucose 6-phosphate <=> D-Fructose 6-phosphate (R00771, EC 5.3.1.9). Catalysed by glucose-6-phosphate isomerase: GPA_11670.
